Protein degradation > peptidase families > cysteine-type peptidase activities > Legumain asparaginyl endopeptidase
Arabidopsis thaliana, MapMan bin assignment (Mercator4 X4, Ensembl Plants 39)

Identifier: 19.5.1.3
Parent bin: Protein degradation > peptidase families > cysteine-type peptidase activities

Genes assigned to this bin (2):
- DELTA-VPE (delta vacuolar processing enzyme)
- ALPHA-VPE (alpha-vacuolar processing enzyme)
